Organism: Brassica rapa
Source: MapMan bin assignment (PLAZA 5.0)

Genes assigned to this bin (3):
- BraA02t07807Z
- BraA06t27673Z
- BraA07t28949Z

MapMan bin: RNA biosynthesis > RNA polymerase II-dependent transcription > transcription co-activation > TFIId complex > component TAF4
Identifier: 15.3.4.2.4
Parent bin: RNA biosynthesis > RNA polymerase II-dependent transcription > transcription co-activation > TFIId complex
